# SLITRK3
Organism: Macaca mulatta

Receptors in cell-cell communication lists:
PTPRD: listed by ConnectomeDB2025; inferred from the human pair; PMID 22286174, 23345436
PTPRS: listed by ConnectomeDB2025; inferred from the human pair; PMID 23345436